Organism: Zea mays B97
Source: MaizeGDB_E2P2_B97 E2P2 pathway table (computationally predicted pathway/genome database)

Reactions in order:
1. glycerone phosphate + NAD(P)H + H+ => sn-glycerol 3-phosphate + NAD(P)+ (EC 1.1.1.94)
   no enzyme is linked to this step in the database
2. an acyl-CoA + sn-glycerol 3-phosphate => a 2-lysophosphatidate + coenzyme A (EC 2.3.1.15)
   enzyme: glycerol-3-phosphate 1-O-acyltransferase, encoded by Zm00018ab005540, Zm00018ab026100, Zm00018ab050800, Zm00018ab058590, Zm00018ab065580, Zm00018ab119120, Zm00018ab131600, Zm00018ab141400, Zm00018ab152120, Zm00018ab164450, Zm00018ab179150, Zm00018ab233930, Zm00018ab303490, Zm00018ab338960, Zm00018ab365160, Zm00018ab368800, Zm00018ab376600, Zm00018ab414940
3. an acyl-CoA + a 2-lysophosphatidate => a phosphatidate + coenzyme A (EC 2.3.1.51)
   enzyme: 1-acylglycerol-3-phosphate O-acyltransferase, encoded by Zm00018ab105540, Zm00018ab118370, Zm00018ab156340, Zm00018ab171690, Zm00018ab229610, Zm00018ab305850
4. CTP + a phosphatidate + H+ => a CDP-diacylglycerol + diphosphate (EC 2.7.7.41)
   enzyme: phosphatidate cytidylyltransferase, encoded by Zm00018ab100330, Zm00018ab209400, Zm00018ab216840, Zm00018ab239910, Zm00018ab388340

Genes (29): Zm00018ab005540, Zm00018ab026100, Zm00018ab050800, Zm00018ab058590, Zm00018ab065580, Zm00018ab119120, Zm00018ab131600, Zm00018ab141400, Zm00018ab152120, Zm00018ab164450, Zm00018ab179150, Zm00018ab233930, Zm00018ab303490, Zm00018ab338960, Zm00018ab365160, Zm00018ab368800, Zm00018ab376600, Zm00018ab414940, Zm00018ab105540, Zm00018ab118370, Zm00018ab156340, Zm00018ab171690, Zm00018ab229610, Zm00018ab305850, Zm00018ab100330, Zm00018ab209400, Zm00018ab216840, Zm00018ab239910, Zm00018ab388340

This is the pathway CDP-diacylglycerol biosynthesis I

Identifier: PWY-5667
Synonyms: CDP-diacylglycerol biosynthesis
Pathway class: CDP-diacylglycerol Biosynthesis
Part of: phosphatidylglycerol biosynthesis II (non-plastidic)
Linked pathways: glycerone phosphate -> glycolysis I (from glucose 6-phosphate); a CDP-diacylglycerol -> cardiolipin biosynthesis I -> phosphatidylserine and phosphatidylethanolamine biosynthesis I
Evidence in the reference record: experimental

Summary (from the reference record of this pathway):
Phospholipids are important membrane components. Most of the phospholipids belong to the category of phosphoglycerides. The simplest phosphoglycerides, which are known as phosphatidates, are composed of a glycerol molecule attached to two fatty acids and one phosphate group. The carboxyl group of each fatty acid is esterified to the hydroxyl groups on carbon-1 and carbon-2 of the glycerol molecule, while the phosphate group is attached to carbon-3 by an ester link. Phosphatidates are precursors for many phosphoglycerides found in animals, plants and yeast, including a phosphatidylinositol, a phosphatidylserine, a phosphatidylethanolamine, and a cardiolipin. As part of the synthesis of these phosphoglycerides, either the phosphatidate or the modifying compound need to be activated by CTP. In some cases, the modifying compound is activated, as in the case of choline and ethanolamine, which form CDP-choline and CDP-ethanolamine, respectively. However, in the case of other compounds, such as L-serine and myo-inositol, the phosphatidate is activated first, forming a CDP-diacylglycerol, which then reacts with the modifying compound to form the phosphoglyceride. In plants, this pathway is found in the cytosol. A variant pathway, CDP-diacylglycerol biosynthesis II operates in the plastid and provides the primary source of phosphatidyl glycerol in the plastids. More information can be found in superpathway of phospholipid biosynthesis II (plants).
